Cell cycle organisation > mitosis and meiosis > meiotic recombination > meiotic initiation
Brassica napus, MapMan bin assignment (PLAZA 5.0)

Identifier: 13.3.5.1
Parent bin: Cell cycle organisation > mitosis and meiosis > meiotic recombination
Child terms with annotated genes: Cell cycle organisation > mitosis and meiosis > meiotic recombination > meiotic initiation > meiotic synchrony regulator (FST) (4); Cell cycle organisation > mitosis and meiosis > meiotic recombination > meiotic initiation > regulatory protein (DYAD/SWI1) (10); Cell cycle organisation > mitosis and meiosis > meiotic recombination > meiotic initiation > transcription factor (MMD1/DUET) (4); Cell cycle organisation > mitosis and meiosis > meiotic recombination > meiotic initiation > homolog pairing factor (ASY1) (3); Cell cycle organisation > mitosis and meiosis > meiotic recombination > meiotic initiation > chromosome axis protein (ASY3) (3); Cell cycle organisation > mitosis and meiosis > meiotic recombination > meiotic initiation > chromosome axis protein (ASY4) (5)

Cell cycle organisation > mitosis and meiosis > meiotic recombination > meiotic initiation > meiotic synchrony regulator (FST) (4):
C09p17410, C09p17490, A09p14450, A09p14500

Cell cycle organisation > mitosis and meiosis > meiotic recombination > meiotic initiation > regulatory protein (DYAD/SWI1) (10):
- A02p12360
- A02p40880
- A06p34550
- A09p06850
- A10p09070
- C02p20490
- C02p60780
- C07p43950
- C09p07580
- C09p40580

Cell cycle organisation > mitosis and meiosis > meiotic recombination > meiotic initiation > transcription factor (MMD1/DUET) (4):
A02p13500, A06p44100, C02p21800, C07p32520

Cell cycle organisation > mitosis and meiosis > meiotic recombination > meiotic initiation > homolog pairing factor (ASY1) (3):
- A07p33960
- C06p38720
- C06p42900

Cell cycle organisation > mitosis and meiosis > meiotic recombination > meiotic initiation > chromosome axis protein (ASY3) (3):
A03p25810, A05p00820, C04p00990

Cell cycle organisation > mitosis and meiosis > meiotic recombination > meiotic initiation > chromosome axis protein (ASY4) (5):
- C04p63360
- C04p15300
- A05p11770
- A04p26010
- C04p15330
